Organism: Celeribacter indicus. Proteins placed by automatic annotation (unreviewed entries).

Member: glucose-1-phosphate adenylyltransferase (EC 2.7.7.27). Genes: glgC (P73_3066, A0A0B5E3Z9)
  alpha-D-glucose 1-phosphate + ATP + H(+) = ADP-alpha-D-glucose + diphosphate [RHEA:12120]
Member: starch synthase (EC 2.4.1.21). Genes: glgA (P73_3065, A0A0B5E316)
  [(1->4)-alpha-D-glucosyl](n) + ADP-alpha-D-glucose = [(1->4)-alpha-D-glucosyl](n+1) + ADP + H(+) [RHEA:18189]
Other members. Genes: glgB (P73_3067, A0A0B5E621)

Pathway: glycogen biosynthesis (glycan biosynthesis) in Celeribacter indicus.
